MapMan bin: Nucleotide metabolism > purines > GMP biosynthesis
Species: Phyllostachys edulis
Database: MapMan bin assignment (PLAZA 5.0)
Identifier: 6.1.2
Parent bin: Nucleotide metabolism > purines
Child terms with annotated genes: Nucleotide metabolism > purines > GMP biosynthesis > AMP deaminase activities (5); Nucleotide metabolism > purines > GMP biosynthesis > IMP dehydrogenase (IMPDH) (6); Nucleotide metabolism > purines > GMP biosynthesis > GMP synthetase (GMPS) (1)

Nucleotide metabolism > purines > GMP biosynthesis > AMP deaminase activities (5):
- PH02Gene16648
- PH02Gene29197
- PH02Gene35677
- PH02Gene40977
- PH02Gene48591

Nucleotide metabolism > purines > GMP biosynthesis > IMP dehydrogenase (IMPDH) (6):
- PH02Gene08311
- PH02Gene13464
- PH02Gene23395
- PH02Gene44003
- PH02Gene49651
- PH02Gene51319

Nucleotide metabolism > purines > GMP biosynthesis > GMP synthetase (GMPS) (1):
PH02Gene42488
